Acarbose and validamycin biosynthesis - Lysinibacillus irui
KEGG pathway liu00525
Organism: Lysinibacillus irui (Prokaryotes > Bacteria > Bacilli > Lysinibacillus)
Projected from a reference pathway through KEGG orthologs, so not all of it need apply to this organism.
Only part of this genome's gene assignments is listed here.
Class: Metabolism > Biosynthesis of other secondary metabolites

Reactions
  D-Glucose 1-phosphate => dTDP-glucose. dTTP + D-Glucose 1-phosphate <=> Diphosphate + dTDP-glucose (R02328, EC 2.7.7.24). Catalysed by glucose-1-phosphate thymidylyltransferase: rfbA (OU989_02970).
  dTDP-glucose => dTDP-4-oxo-6-deoxy-D-glucose. dTDP-glucose <=> dTDP-4-oxo-6-deoxy-D-glucose + H2O (R06513, EC 4.2.1.46). Catalysed by dTDP-glucose 4,6-dehydratase: rfbB (OU989_02980).
